# Photosynthesis > photorespiration > phosphoglycolate phosphatase

Organism: Cucumis sativus
Source: MapMan bin assignment (MapMan store resource 536)

Genes assigned to this bin (2):
- csav3_1g044450
- csav3_6g048160

Identifier: 1.3.1
Parent bin: Photosynthesis > photorespiration
